A KEGG organism pathway
Organism: Dehalogenimonas formicexedens (Prokaryotes > Bacteria > Chloroflexota > Dehalogenimonas)
Genes are placed on KEGG's reference pathway by orthology. The organism may not use every step.

[Reactions]
  D-Alanine <=> D-Alanyl-D-alanine. ATP + 2 D-Alanine <=> ADP + Orthophosphate + D-Alanyl-D-alanine (R01150, EC 6.3.2.4). Catalysed by D-alanine-D-alanine ligase: ddl (Dform_01068), ddl (Dform_01069).
  trans,trans-Farnesyl diphosphate => di-trans,poly-cis-Undecaprenyl diphosphate. trans,trans-Farnesyl diphosphate + 8 Isopentenyl diphosphate <=> di-trans,poly-cis-Undecaprenyl diphosphate + 8 Diphosphate (R06447, EC 2.5.1.31). Catalysed by undecaprenyl diphosphate synthase: uppS (Dform_01677), uppS (Dform_01805).
  di-trans,poly-cis-Undecaprenyl diphosphate => di-trans,poly-cis-Undecaprenyl phosphate. di-trans,poly-cis-Undecaprenyl diphosphate + H2O <=> di-trans,poly-cis-Undecaprenyl phosphate + Orthophosphate (R05627, EC 3.6.1.27). Catalysed by undecaprenyl-diphosphatase: bcrC (Dform_01107).

The pathway described above: Peptidoglycan biosynthesis - Dehalogenimonas formicexedens
KEGG pathway dfo00550
Class: Metabolism > Glycan biosynthesis and metabolism
